Quorum sensing - Streptomyces yunnanensis
KEGG pathway syun02024
Organism: Streptomyces yunnanensis (Prokaryotes > Bacteria > Actinomycetota > Streptomyces)
The steps and any description are KEGG's general ones. This genome's genes are matched to them by orthology.
Class: Cellular Processes > Cellular community - prokaryotes

Genes:
  MOV08_12375: anthranilate synthase component I family protein [K01657; EC 4.1.3.27]
  MOV08_30185: anthranilate synthase component I [K01657; EC 4.1.3.27]
  MOV08_12380: aminodeoxychorismate/anthranilate synthase component II [K01658; EC 4.1.3.27]
  MOV08_12370: 3-deoxy-7-phosphoheptulonate synthase class II [K01626; EC 2.5.1.54]
  MOV08_29795: 3-deoxy-7-phosphoheptulonate synthase class II [K01626; EC 2.5.1.54]
  MOV08_29790: anthranilate synthase family protein [K13063; EC 2.6.1.86]
  MOV08_12105: response regulator [K07667]
  MOV08_19185: glutamate decarboxylase [K01580; EC 4.1.1.15]
  MOV08_36120: glutamate decarboxylase [K01580; EC 4.1.1.15]
  MOV08_05840: APC family permease [K20265]
  MOV08_37335: extracellular solute-binding protein [K02055]
  MOV08_17585: ABC transporter substrate-binding protein [K01999]
  MOV08_30395: branched-chain amino acid ABC transporter substrate-binding protein [K01999]
  MOV08_30390: branched-chain amino acid ABC transporter permease [K01997]
  MOV08_30385: branched-chain amino acid ABC transporter permease [K01998]
  MOV08_30380: ABC transporter ATP-binding protein [K01995]
  MOV08_30375: ABC transporter ATP-binding protein [K01996]
  MOV08_36175: N-acyl homoserine lactonase family protein [K13075; EC 3.1.1.81]
  MOV08_04990: M4 family metallopeptidase [K20273]
  MOV08_08455: AMP-binding protein [K01897; EC 6.2.1.3]
  MOV08_10285: AMP-binding protein [K01897; EC 6.2.1.3]
  MOV08_23245: AMP-dependent synthetase/ligase [K01897; EC 6.2.1.3]
  MOV08_24670: fatty acid--CoA ligase family protein [K01897; EC 6.2.1.3]
  MOV08_27575: AMP-dependent synthetase/ligase [K01897; EC 6.2.1.3]
  MOV08_29720: AMP-dependent synthetase/ligase [K01897; EC 6.2.1.3]
  MOV08_31915: AMP-binding protein [K01897; EC 6.2.1.3]
  MOV08_34335: acyl-CoA synthetase [K01897; EC 6.2.1.3]
  MOV08_42020: AMP-binding protein [K01897; EC 6.2.1.3]
  MOV08_07625: Crp/Fnr family transcriptional regulator [K10914]
  MOV08_09485: Crp/Fnr family transcriptional regulator [K10914]
  MOV08_19710: Crp/Fnr family transcriptional regulator [K10914]
  MOV08_23025: Crp/Fnr family transcriptional regulator [K10914]
  ribA (MOV08_35645): GTP cyclohydrolase II [K01497; EC 3.5.4.25]
  ribA (MOV08_43640): GTP cyclohydrolase II [K01497; EC 3.5.4.25]
  MOV08_00355: RibD family protein [K11752; EC 3.5.4.26, 1.1.1.193]
  ribD (MOV08_33570): bifunctional diaminohydroxyphosphoribosylaminopyrimidine deaminase/5-amino-6-(5-phosphoribosylamino)uracil reductase RibD [K11752; EC 3.5.4.26, 1.1.1.193]
  MOV08_35635: RibD family protein [K11752; EC 3.5.4.26, 1.1.1.193]
  MOV08_43605: RibD family protein [K11752; EC 3.5.4.26, 1.1.1.193]
  MOV08_15750: ABC transporter substrate-binding protein [K15580]
  MOV08_15745: ABC transporter permease [K15581]
  MOV08_15740: ABC transporter permease [K15582]
  MOV08_15735: ABC transporter ATP-binding protein [K15583]
  MOV08_15730: dipeptide ABC transporter ATP-binding protein [K10823]
  MOV08_01700: ABC transporter substrate-binding protein [K02035]
  MOV08_07270: ABC transporter substrate-binding protein [K02035]
  MOV08_07510: ABC transporter substrate-binding protein [K02035]
  MOV08_08185: ABC transporter substrate-binding protein [K02035]
  MOV08_14110: ABC transporter substrate-binding protein [K02035]
  MOV08_15710: ABC transporter substrate-binding protein [K02035]
  MOV08_15760: ABC transporter family substrate-binding protein [K02035]
  MOV08_32170: ABC transporter substrate-binding protein [K02035]
  MOV08_32175: ABC transporter substrate-binding protein [K02035]
  MOV08_01705: ABC transporter permease [K02033]
  MOV08_07275: ABC transporter permease [K02033]
  MOV08_07500: ABC transporter permease [K02033]
  MOV08_08180: ABC transporter permease [K02033]
  MOV08_14105: ABC transporter permease [K02033]
  MOV08_15715: ABC transporter permease [K02033]
  MOV08_01710: ABC transporter permease [K02034]
  MOV08_07285: ABC transporter permease subunit [K02034]
  MOV08_07505: ABC transporter permease [K02034]
  MOV08_08175: ABC transporter permease [K02034]
  MOV08_14115: ABC transporter permease [K02034]
  MOV08_15705: ABC transporter permease [K02034]
  MOV08_01715: ABC transporter ATP-binding protein [K02031]
  MOV08_07290: ATP-binding cassette domain-containing protein [K02031]
  MOV08_07495: ABC transporter ATP-binding protein [K02031]
  MOV08_08170: ABC transporter ATP-binding protein [K02031]
  MOV08_14100: ABC transporter ATP-binding protein [K02031]
  MOV08_15720: ABC transporter ATP-binding protein [K02031]
  MOV08_01720: ATP-binding cassette domain-containing protein [K02032]
  MOV08_07490: ATP-binding cassette domain-containing protein [K02032]
  MOV08_08165: ATP-binding cassette domain-containing protein [K02032]
  MOV08_14095: dipeptide ABC transporter ATP-binding protein [K02032]
  MOV08_15725: dipeptide ABC transporter ATP-binding protein [K02032]
  yidC (MOV08_21425): membrane protein insertase YidC [K03217]
  MOV08_26350: YidC/Oxa1 family membrane protein insertase [K03217]
  secD (MOV08_40360): protein translocase subunit SecD [K12257]
  secE (MOV08_23615): preprotein translocase subunit SecE [K03073]
  secG (MOV08_30675): preprotein translocase subunit SecG [K03075]
  secY (MOV08_23790): preprotein translocase subunit SecY [K03076]
  yajC (MOV08_33230): preprotein translocase subunit YajC [K03210]
  secA (MOV08_25725): preprotein translocase subunit SecA [K03070; EC 7.4.2.8]
  ftsY (MOV08_13525): signal recognition particle-docking protein FtsY [K03110]
  ffh (MOV08_13495): signal recognition particle protein [K03106; EC 3.6.5.4]
  MOV08_04625: alkaline phosphatase family protein [K01114; EC 3.1.4.3]
